Propanoate metabolism - Methylomagnum ishizawai
KEGG pathway misz00640
Organism: Methylomagnum ishizawai (Prokaryotes > Bacteria > other Gammaproteobacteria > Methylomagnum)
Derived from the reference map by orthology, which does not show that the pathway is active here.
Class: Metabolism > Carbohydrate metabolism

Reactions:
- (Z)-But-2-ene-1,2,3-tricarboxylate <=> (2S,3R)-3-Hydroxybutane-1,2,3-tricarboxylate. (2S,3R)-3-Hydroxybutane-1,2,3-tricarboxylate <=> (Z)-But-2-ene-1,2,3-tricarboxylate + H2O (R04425, EC 4.2.1.99). Catalysed by aconitate hydratase 2 / 2-methylisocitrate dehydratase: acnB (MishRS11D_15160).
- Propanoyl-CoA <=> Propionyladenylate. Propionyladenylate + CoA <=> AMP + Propanoyl-CoA (R00926, EC 6.2.1.1). Catalysed by acetyl-CoA synthetase: acsA2 (MishRS11D_21230).
- Propionyladenylate <=> Propanoate. ATP + Propanoate <=> Diphosphate + Propionyladenylate (R01354, EC 6.2.1.1). Catalysed by acetyl-CoA synthetase: acsA2.
- Propanoyl phosphate <=> Propanoyl-CoA. Propanoyl-CoA + Orthophosphate <=> Propanoyl phosphate + CoA (R00921, EC 2.3.1.8). Catalysed by phosphate acetyltransferase: pta (MishRS11D_35220).
- Thiamin diphosphate + 2-Oxobutanoate => 2-(alpha-Hydroxypropyl)thiamine diphosphate. 2-Oxobutanoate + Thiamin diphosphate <=> 2-(alpha-Hydroxypropyl)thiamine diphosphate + CO2 (R10996, EC 1.2.4.4). Catalysed by 2-oxoisovalerate dehydrogenase E1 component: MishRS11D_24320.
- 2-(alpha-Hydroxypropyl)thiamine diphosphate + Enzyme N6-(lipoyl)lysine <=> Enzyme N6-(S-propyldihydrolipoyl)lysine + Thiamin diphosphate (R10997, EC 1.2.4.4). Catalysed by 2-oxoisovalerate dehydrogenase E1 component: MishRS11D_24320.
- Enzyme N6-(dihydrolipoyl)lysine => Enzyme N6-(lipoyl)lysine. Enzyme N6-(dihydrolipoyl)lysine + NAD+ <=> Enzyme N6-(lipoyl)lysine + NADH + H+ (R07618, EC 1.8.1.4). Catalysed by dihydrolipoyl dehydrogenase: lpdA (MishRS11D_17970).
- Propanoate <=> Propanoyl phosphate. ATP + Propanoate <=> ADP + Propanoyl phosphate (R01353, EC 2.7.2.1). Catalysed by acetate kinase: ackA (MishRS11D_35230).
- Acetyl-CoA => Malonyl-CoA. ATP + Acetyl-CoA + HCO3- <=> ADP + Orthophosphate + Malonyl-CoA (R00742, EC 6.4.1.2). Catalysed by acetyl-CoA carboxylase, biotin carboxylase subunit: accC (MishRS11D_09720); acetyl-CoA carboxylase carboxyl transferase subunit alpha: accA (MishRS11D_13580); acetyl-CoA carboxylase carboxyl transferase subunit beta: accD (MishRS11D_24010); acetyl-CoA carboxylase biotin carboxyl carrier protein: accB (MishRS11D_09710).
- Succinate <=> Succinyl-CoA. ATP + Succinate + CoA <=> ADP + Orthophosphate + Succinyl-CoA (R00405, EC 6.2.1.5). Catalysed by succinyl-CoA synthetase alpha subunit: sucD_1 (MishRS11D_08790); succinyl-CoA synthetase beta subunit: sucC_1 (MishRS11D_08780).
